One subsystem of KBase model GCF_000092465.1, a genome-scale metabolic model of Staphylothermus hellenicus DSM 12710: 15 reactions and 4 genes.
The model file names no subsystems; reactions are grouped by the subsystem or pathway that their identifiers have in BiGG, VMH, KEGG or MetaCyc, so a group may be only a fragment of its pathway.

1. Glycerophosphodiester phosphodiesterase (Glycerophosphoglycerol), EC 3.1.4.46
   H2O + Glycerophosphoglycerol → H+ + Glycerol-3-phosphate + Glycerol  (cytosol)
   Genes: SHELL_RS00470 and SHELL_RS02750 and SHELL_RS00530

2. Phosphatidylglycerol synthase (n-C16:0), EC 2.7.8.5
   Glycerol-3-phosphate + CDP-1,2-dihexadecanoylglycerol ⇌ CMP + Phosphatidylglycerophosphate dihexadecanoyl  (cytosol)
   Genes: pgsA [SHELL_RS06225]

3. Phosphatidylglycerol synthase (n-C18:1), EC 2.7.8.5
   Glycerol-3-phosphate + CDP-1,2-dioctadec-11-enoylglycerol ⇌ CMP + Phosphatidylglycerophosphate dioctadec-11-enoyl  (cytosol)
   Genes: pgsA [SHELL_RS06225]

4. Phosphatidylglycerol synthase (n-C18:0), EC 2.7.8.5
   Glycerol-3-phosphate + CDP-1,2-dioctadecanoylglycerol ⇌ CMP + Phosphatidylglycerophosphate dioctadecanoyl  (cytosol)
   Genes: pgsA [SHELL_RS06225]

5. Phosphatidylglycerol synthase (n-C14:1), EC 2.7.8.5
   Glycerol-3-phosphate + CDP-1,2-ditetradec-7-enoylglycerol ⇌ CMP + Phosphatidylglycerophosphate ditetradec-7-enoyl  (cytosol)
   Genes: pgsA [SHELL_RS06225]

6. sn-Glycero-3-phosphoethanolamine glycerophosphohydrolase, EC 3.1.4.2, 3.1.4.46
   H2O + Glycerophosphoethanolamine ⇌ H+ + Glycerol-3-phosphate + Aminoethanol  (cytosol)
   Genes: SHELL_RS00470 and SHELL_RS02750 and SHELL_RS00530

7. Phosphatidylglycerol synthase (n-C14:0), EC 2.7.8.5
   Glycerol-3-phosphate + CDP-1,2-ditetradecanoylglycerol ⇌ CMP + Phosphatidylglycerophosphate ditetradecanoyl  (cytosol)
   Genes: pgsA [SHELL_RS06225]

8. Phosphatidylglycerol synthase (n-C12:0), EC 2.7.8.5
   Glycerol-3-phosphate + CDP-1,2-didodecanoylglycerol ⇌ CMP + Phosphatidylglycerophosphate didodecanoyl  (cytosol)
   Genes: pgsA [SHELL_RS06225]

9. Phosphatidylglycerol synthase (n-C16:1), EC 2.7.8.5
   Glycerol-3-phosphate + CDP-1,2-dihexadec-9-enoylglycerol ⇌ CMP + Phosphatidylglycerophosphate dihexadec-9-enoyl  (cytosol)
   Genes: pgsA [SHELL_RS06225]

10. cardiolipin synthase (periplasmic, n-C18:0)
   Glycerol + cardiolipin tetraoctadecanoyl → 2 Phosphatidylglycerol dioctadecanoyl  (cytosol)

11. cardiolipin hydrolase (periplasm, n-C18:0)
   1,2-dioctadecanoyl-sn-glycerol 3-phosphate + Phosphatidylglycerol dioctadecanoyl → H2O + cardiolipin tetraoctadecanoyl  (cytosol)

12. sn-Glycero-3-phosphocholine glycerophosphohydrolase, EC 3.1.4.2, 3.1.4.46
   H2O + Glycerophosphocholine → H+ + Glycerol-3-phosphate + Choline  (cytosol)
   Genes: SHELL_RS00470 and SHELL_RS02750 and SHELL_RS00530

13. Lysophospholipase L1 (2-acylglycerophosphoethanolamine, n-C18:1) (periplasm), EC 3.1.1.5
   H+ + Glycerophosphoethanolamine + octadecenoate → H2O + L-2-Lysophosphatidylethanolamine  (cytosol)

14. Phospholipase A2 (phosphatidylethanolamine, n-C18:0) (periplasm), EC 3.1.1.4
   3 H+ + ocdca + L-2-Lysophosphatidylethanolamine → H2O + phosphatidylethanolamine dioctadecanoyl  (cytosol)

15. sn-Glycerol-3-phosphate:NAD+ 2-oxidoreductase, EC 1.1.1.8, 1.1.1.94
   NADH + H+ + Glycerone-phosphate → NAD + Glycerol-3-phosphate  (cytosol)

Subsystem: Glycerophospholipid metabolism